Organism: Mogibacterium diversum CCUG 47132, genome GCF_002998925.1 (Clostridia); 32 of 33 orthologous groups of one pathway present.

- RplA, Ribosomal protein L1 (COG0081): C5Q96_RS00360 (WP_106056127.1, 231 aa)
- RplB, Ribosomal protein L2 (COG0090): C5Q96_RS06205 (WP_106057519.1, 277 aa)
- RplC, Ribosomal protein L3 (COG0087): C5Q96_RS06220 (WP_106057521.1, 211 aa)
- RplD, Ribosomal protein L4 (COG0088): C5Q96_RS06215 (WP_106057520.1, 207 aa)
- RplE, Ribosomal protein L5 (COG0094): C5Q96_RS06160 (WP_094233369.1, 180 aa)
- RplF, Ribosomal protein L6P/L9E (COG0097): C5Q96_RS06145 (WP_106057513.1, 181 aa)
- RplI, Ribosomal protein L9 (COG0359): C5Q96_RS07425 (WP_106057746.1, 148 aa)
- RplJ, Ribosomal protein L10 (COG0244): C5Q96_RS00365 (WP_106056129.1, 172 aa)
- RplK, Ribosomal protein L11 (COG0080): C5Q96_RS00355 (WP_106056125.1, 141 aa)
- RplL, Ribosomal protein L7/L12 (COG0222): C5Q96_RS00370 (WP_094233844.1, 121 aa)
- RplM, Ribosomal protein L13 (COG0102): C5Q96_RS05075 (WP_106057323.1, 142 aa)
- RplN, Ribosomal protein L14 (COG0093): C5Q96_RS06170 (WP_009644425.1, 124 aa)
- RplO, Ribosomal protein L15 (COG0200): C5Q96_RS06125 (WP_106057511.1, 146 aa)
- RplP, Ribosomal protein L16/L10AE (COG0197): C5Q96_RS06185 (WP_094233374.1, 143 aa)
- RplQ, Ribosomal protein L17 (COG0203): C5Q96_RS06075 (WP_258577612.1, 114 aa)
- RplR, Ribosomal protein L18 (COG0256): C5Q96_RS06140 (WP_106057512.1, 121 aa)
- RplS, Ribosomal protein L19 (COG0335): C5Q96_RS03945 (WP_106057114.1, 113 aa)
- RplT, Ribosomal protein L20 (COG0292): C5Q96_RS03390 (WP_106057011.1, 117 aa)
- RplU, Ribosomal protein L21 (COG0261): C5Q96_RS02475 (WP_106056862.1, 161 aa)
- RplV, Ribosomal protein L22 (COG0091): C5Q96_RS06195 (WP_106057518.1, 129 aa)
- RplW, Ribosomal protein L23 (COG0089): C5Q96_RS06210 (WP_094233379.1, 96 aa)
- RplX, Ribosomal protein L24 (COG0198): C5Q96_RS06165 (WP_106057515.1, 101 aa)
- RpmA, Ribosomal protein L27 (COG0211): C5Q96_RS02480 (WP_106056863.1, 86 aa)
- RpmB, Ribosomal protein L28 (COG0227): C5Q96_RS02410 (WP_094234211.1, 63 aa)
- RpmC, Ribosomal protein L29 (COG0255): C5Q96_RS06180 (WP_094233373.1, 65 aa)
- RpmD, Ribosomal protein L30/L7E (COG1841): C5Q96_RS06130 (WP_094233363.1, 60 aa)
- RpmE, Ribosomal protein L31 (COG0254): C5Q96_RS07330 (WP_106057728.1, 65 aa)
- RpmF, Ribosomal protein L32 (COG0333): C5Q96_RS02445 (WP_094234218.1, 60 aa)
- RpmG, Ribosomal protein L33 (COG0267): C5Q96_RS00340 (WP_094233838.1, 49 aa)
- RpmH, Ribosomal protein L34 (COG0230): C5Q96_RS07480 (WP_106057755.1, 44 aa)
- RpmI, Ribosomal protein L35 (COG0291): C5Q96_RS03395 (WP_106057012.1, 66 aa)
- RpmJ, Ribosomal protein L36 (COG0257): C5Q96_RS06100 (WP_009644389.1, 37 aa)
Not found in this genome: RplY (COG1825)

Pathway or system: Ribosome 50S subunit.
